Organism: Cnemophilus loriae. Proteins placed by automatic annotation (unreviewed entries).

Sub-pathway: orotate from (S)-dihydroorotate (quinone route)
Step 1 of 1: dihydroorotate dehydrogenase (quinone) (EC 1.3.5.2). Genes: Dhodh (CNELOR_R02485, A0A7K8AXI1)
  (S)-dihydroorotate + a quinone = orotate + a quinol [RHEA:30187]

Sub-pathway: UMP from orotate
Step 2 of 2: orotidine-5'-phosphate decarboxylase (EC 4.1.1.23); orotate phosphoribosyltransferase (EC 2.4.2.10). Genes: Umps (CNELOR_R06930, A0A7K8AIR4)
  orotidine 5'-phosphate + H(+) = UMP + CO2 [RHEA:11596]
  orotidine 5'-phosphate + diphosphate = orotate + 5-phospho-alpha-D-ribose 1-diphosphate [RHEA:10380]

Pathway: UMP biosynthesis via de novo pathway (pyrimidine metabolism) in Cnemophilus loriae.
